RNA polymerase in Desulfuromonas soudanensis WTL

Genome GCF_001278055.1 (Thermodesulfobacteriota); 6 of 16 orthologous groups present.

- RpoA, DNA-directed RNA polymerase, alpha subunit/40 kD subunit (COG0202): DSOUD_RS13815 (WP_053551557.1, 338 aa)
- RpoB, DNA-directed RNA polymerase, beta subunit/140 kD subunit (COG0085): DSOUD_RS13980 (WP_053551590.1, 1368 aa)
- RpoC, DNA-directed RNA polymerase, beta' subunit/160 kD subunit (COG0086): DSOUD_RS13975 (WP_053551589.1, 1394 aa)
- RpoD, DNA-directed RNA polymerase, sigma subunit (sigma70/sigma32) (COG0568): DSOUD_RS09540 (WP_232426426.1, 247 aa), DSOUD_RS11425 (WP_279330523.1, 281 aa), DSOUD_RS15610 (WP_053551882.1, 585 aa)
- RpoN, DNA-directed RNA polymerase specialized sigma subunit, sigma54 homolog (COG1508): DSOUD_RS06405 (WP_053550228.1, 482 aa)
- RpoZ, DNA-directed RNA polymerase, subunit K/omega (COG1758): DSOUD_RS08265 (WP_053550568.1, 68 aa)
Not found in this genome: RpoE (COG1595), RpoE (COG3343), RpoEps (COG5503), RpoF (COG1460), FliA (COG1191), RPB5 (COG2012), RPB7 (COG1095), RPB9 (COG1594), RPB11 (COG1761), RPC10 (COG1996)
